Carbapenem biosynthesis - Achromobacter deleyi
KEGG pathway ady00332
Organism: Achromobacter deleyi (Prokaryotes > Bacteria > Betaproteobacteria > Achromobacter)
Derived from the reference map by orthology, which does not show that the pathway is active here.
Class: Metabolism > Biosynthesis of other secondary metabolites

Reactions:
- L-Glutamate => L-Glutamyl 5-phosphate. ATP + L-Glutamate <=> ADP + L-Glutamyl 5-phosphate (R00239, EC 2.7.2.11). Catalysed by glutamate 5-kinase: HLG70_23560.
- L-Glutamyl 5-phosphate => L-Glutamate 5-semialdehyde. L-Glutamate 5-semialdehyde + Orthophosphate + NADP+ <=> L-Glutamyl 5-phosphate + NADPH + H+ (R03313, EC 1.2.1.41). Catalysed by glutamate-5-semialdehyde dehydrogenase: HLG70_00085.
